Organism: Pseudomonas caspiana. Proteins placed by automatic annotation (unreviewed entries).

Sub-pathway: CO(2) and NH(3) from urea (urease route)
Step 1 of 1: urease (EC 3.5.1.5). Genes: ureB (AUC60_16490, A0A1Y3NYN1), ureA (AUC60_16475, A0A1Y3NYP4), ureC (AUC60_16495, A0A1Y3P2F4)
  urea + 2 H2O + H(+) = hydrogencarbonate + 2 NH4(+) [RHEA:20557]

Pathway: urea degradation (nitrogen metabolism) in Pseudomonas caspiana.
